A KEGG organism pathway
Organism: Marinobacter shengliensis (Prokaryotes > Bacteria > other Gammaproteobacteria > Marinobacter)
Genes are placed on KEGG's reference pathway by orthology. The organism may not use every step.

## Genes
* rpoB (MAALD49_06900): DNA-directed RNA polymerase subunit beta [K03043; EC 2.7.7.6]
* rpoC (MAALD49_06910): DNA-directed RNA polymerase subunit beta' [K03046; EC 2.7.7.6]
* rpoA (MAALD49_07210): DNA-directed RNA polymerase subunit alpha [K03040; EC 2.7.7.6]
* rpoZ (MAALD49_06140): DNA-directed RNA polymerase subunit omega [K03060; EC 2.7.7.6]

This pathway is RNA polymerase - Marinobacter shengliensis.
KEGG pathway mshe03020
Class: Genetic Information Processing > Transcription
